Rubcn
Organism: Mus musculus (translated from human by orthology)
Identifier: Q80U62
Protein name: Run domain Beclin-1-interacting and cysteine-rich domain-containing protein

Regulation collected from pathway and interaction resources:
- Uvrag (UV radiation resistance-associated protein) activates Rubcn [HINT, InnateDB, IntAct, KEGG, SPIKE; PMID 20562859, 21062745, 22493499, 33961781, 34386498, 35271311, 22423967]
- Signalling regulators without a cited paper, each inhibits Rubcn: Rubcnl [KEGG-MEDICUS]
- Ar (Androgen receptor) regulates transcription of Rubcn [HTRIdb; PMID 20610535]
- Foxp3 (Forkhead box protein P3) regulates transcription of Rubcn [HTRIdb; PMID 20554955]
- Binding partners, no direction known: Egfr [HINT, IntAct; PMID 24034250, 25594178, 35512704]